# Uspl1
Organism: Mus musculus (translated from human by orthology)
Evidence: text mining, prediction, high-throughput screens or automatic expansion of pathway diagrams; not curated as such by hand
Identifier: D3Z5G1

Text-mined or predicted regulation:
1. Transcription factors without a cited paper, each regulates transcription of Uspl1: Bclaf1, Elf1, Gabpa, Hsf1, Ppargc1a [ENCODE-proximal]; Cebpa, Ctcf, E2f4, Foxa1, Foxp1, Gata2, Gata3, Mitf, Prdm14, Runx1, Spi1 [PAZAR, DoRothEA confidence D]; E2f1 [RegNetwork, TRED, DoRothEA confidence D]; Ets1, Hnf4a [JASPAR, PAZAR, DoRothEA confidence C]; Myc [ENCODE-proximal, RegNetwork, TRED, DoRothEA confidence D]; Zbtb11 [ARACNe-GTEx, ReMap, DoRothEA confidence C]